UDP-alpha-D-glucuronate biosynthesis in Achromobacter aloeverae

Class: Nucleotide-sugar biosynthesis. Proteins placed by automatic annotation (unreviewed entries).

Sub-pathway: UDP-alpha-D-glucuronate from UDP-alpha-D-glucose
Step 1 of 1: UDP-glucose 6-dehydrogenase (EC 1.1.1.22). Genes: C7R54_11810 (A0A4Q1HJE6)
  UDP-alpha-D-glucose + 2 NAD(+) + H2O = UDP-alpha-D-glucuronate + 2 NADH + 3 H(+) [RHEA:23596]
